Vesicle trafficking > ER export trafficking > Coat protein II (COPII) coatomer machinery > coat protein recruiting > guanyl-nucleotide exchange factor (Sec12)
Zostera marina, MapMan bin assignment (PLAZA 5.0)

Identifier: 22.1.1.2.2
Parent bin: Vesicle trafficking > ER export trafficking > Coat protein II (COPII) coatomer machinery > coat protein recruiting

Genes assigned to this bin (1):
- Zosma05g32500
